Tetrahydrofolate interconversion in Mycobacterium lehmannii

Class: One-carbon metabolism. Proteins placed by automatic annotation (unreviewed entries).

Member: glycine hydroxymethyltransferase (EC 2.1.2.1). Genes: glyA (AU192_04705, A0A101AA42)
  (6R)-5,10-methylene-5,6,7,8-tetrahydrofolate + glycine + H2O = (6S)-5,6,7,8-tetrahydrofolate + L-serine [RHEA:15481]
Member: methylenetetrahydrofolate dehydrogenase (NADP(+)) (EC 1.5.1.5); methenyltetrahydrofolate cyclohydrolase (EC 3.5.4.9). Genes: folD (AU192_13585, A0A124EQK5)
  (6R)-5,10-methylene-5,6,7,8-tetrahydrofolate + NADP(+) = (6R)-5,10-methenyltetrahydrofolate + NADPH [RHEA:22812]
  (6R)-5,10-methenyltetrahydrofolate + H2O = (6R)-10-formyltetrahydrofolate + H(+) [RHEA:23700]
Other members. Genes: AU192_07870 (A0A101A6W3)
